Pathway: Folate transport and metabolism - Kangiella koreensis
KEGG pathway kko04981
Organism: Kangiella koreensis (Prokaryotes > Bacteria > other Gammaproteobacteria > Kangiella)
Genes are placed on KEGG's reference pathway by orthology. The organism may not use every step.
Class: Organismal Systems > Digestive system

Genes:
- Kkor_2415: Dihydrofolate reductase [K00287; EC 1.5.1.3]
- Kkor_1605: methionine synthase [K00548; EC 2.1.1.13]
- Kkor_2414: thymidylate synthase [K00560; EC 2.1.1.45]
- Kkor_0469: Glycine hydroxymethyltransferase [K00600; EC 2.1.2.1]
- Kkor_2471: 5-formyltetrahydrofolate cyclo-ligase [K01934; EC 6.3.3.2]
